A KEGG organism pathway
Organism: Trichosurus vulpecula (common brushtail) (Eukaryotes > Animals > Mammals > other Metatheria)
The steps and any description are KEGG's general ones. This genome's genes are matched to them by orthology.

## Reactions
- L-Cysteine => 3-Sulfino-L-alanine. L-Cysteine + Oxygen <=> 3-Sulfino-L-alanine (R00893, EC 1.13.11.20). Catalysed by cysteine dioxygenase: CDO1 (118832907).
- L-Cysteate => Taurine. L-Cysteate <=> Taurine + CO2 (R01682, EC 4.1.1.15). Catalysed by glutamate decarboxylase: 118829274, GAD1 (118839092), GAD2 (118852074).
- Taurine => 5-L-Glutamyl-taurine. (5-L-Glutamyl)-peptide + Taurine <=> Peptide + 5-L-Glutamyl-taurine (R01687, EC 2.3.2.2). Catalysed by gamma-glutamyltranspeptidase / glutathione hydrolase: GGT6 (118830656), GGT7 (118843480); gamma-glutamyltranspeptidase / glutathione hydrolase / leukotriene-C4 hydrolase: GGT5 (118829966), 118834700.
- 3-Sulfino-L-alanine => Hypotaurine. 3-Sulfino-L-alanine <=> Hypotaurine + CO2 (R02466, EC 4.1.1.15). Catalysed by glutamate decarboxylase: 118829274, GAD1, GAD2.
- Cysteamine => Hypotaurine. Cysteamine + Oxygen <=> Hypotaurine (R02467, EC 1.13.11.19). Catalysed by cysteamine dioxygenase: ADO (118829070).

The pathway described above: Taurine and hypotaurine metabolism - Trichosurus vulpecula (common brushtail)
KEGG pathway tvp00430
Class: Metabolism > Metabolism of other amino acids
